Alpha-ribazole biosynthesis in Pseudoalteromonas byunsanensis

Class: Nucleoside biosynthesis. Proteins placed by automatic annotation (unreviewed entries).

Sub-pathway: alpha-ribazole from 5,6-dimethylbenzimidazole
Step 1 of 2: nicotinate-nucleotide--dimethylbenzimidazole phosphoribosyltransferase (EC 2.4.2.21). Genes: cobT (BIW53_00905, A0A1S1NDU0)
  5,6-dimethylbenzimidazole + nicotinate beta-D-ribonucleotide = alpha-ribazole 5'-phosphate + nicotinate + H(+) [RHEA:11196]
